MapMan bin: Protein translocation > nucleus > nucleocytoplasmic transport > nuclear pore complex (NPC) > nuclear basket > nucleoporin (NUP50)
Species: Beta vulgaris
Database: MapMan bin assignment (PLAZA 5.0)
Identifier: 23.5.1.1.5.1
Parent bin: Protein translocation > nucleus > nucleocytoplasmic transport > nuclear pore complex (NPC) > nuclear basket

Genes assigned to this bin (1):
- EL10Ac9g21982
